A KEGG organism pathway
Organism: Luteimonas granuli (Prokaryotes > Bacteria > other Gammaproteobacteria > Luteimonas)
Projected from a reference pathway through KEGG orthologs, so not all of it need apply to this organism.
Only part of this genome's gene assignments is listed here.

Reaction sequence 1 (genes listed for only part of it):
1) CO2 + D-Ribulose 1,5-bisphosphate => 3-Phospho-D-glycerate. Reaction R00024.
2) 3-Phospho-D-glycerate => 3-Phospho-D-glyceroyl phosphate. ATP + 3-Phospho-D-glycerate <=> ADP + 3-Phospho-D-glyceroyl phosphate (R01512, EC 2.7.2.3). Catalysed by phosphoglycerate kinase: FPZ22_04895.
3) 3-Phospho-D-glyceroyl phosphate => D-Glyceraldehyde 3-phosphate. D-Glyceraldehyde 3-phosphate + Orthophosphate + NAD+ <=> 3-Phospho-D-glyceroyl phosphate + NADH + H+ (R01061, EC 1.2.1.12). Catalysed by glyceraldehyde 3-phosphate dehydrogenase (phosphorylating): gap (FPZ22_09565).
4) D-Glyceraldehyde 3-phosphate <=> Glycerone phosphate (R01015, EC 5.3.1.1). Catalysed by triosephosphate isomerase (TIM): FPZ22_12780.
5) D-Glyceraldehyde 3-phosphate + Glycerone phosphate => D-Fructose 1,6-bisphosphate. D-Fructose 1,6-bisphosphate <=> Glycerone phosphate + D-Glyceraldehyde 3-phosphate (R01068, EC 4.1.2.13). Catalysed by fructose-bisphosphate aldolase, class I: FPZ22_04885.
6) D-Fructose 1,6-bisphosphate => D-Fructose 6-phosphate. D-Fructose 1,6-bisphosphate + H2O <=> D-Fructose 6-phosphate + Orthophosphate (R00762, EC 3.1.3.11). Catalysed by fructose-1,6-bisphosphatase I: FPZ22_07370.
7) D-Fructose 6-phosphate + D-Glyceraldehyde 3-phosphate <=> D-Erythrose 4-phosphate + D-Xylulose 5-phosphate (R01067, EC 2.2.1.1). Catalysed by transketolase: tkt (FPZ22_09515).
8) D-Erythrose 4-phosphate + Glycerone phosphate => Sedoheptulose 1,7-bisphosphate. Sedoheptulose 1,7-bisphosphate <=> Glycerone phosphate + D-Erythrose 4-phosphate (R01829, EC 4.1.2.13). Catalysed by fructose-bisphosphate aldolase, class I: FPZ22_04885.
9) From the product of step 7: D-Erythrose 4-phosphate + D-Fructose 6-phosphate => Sedoheptulose 7-phosphate + D-Glyceraldehyde 3-phosphate. Reaction R08575.
10) From the product of step 8: Sedoheptulose 1,7-bisphosphate => Sedoheptulose 7-phosphate. Reaction R01845.
11) Sedoheptulose 7-phosphate + D-Glyceraldehyde 3-phosphate <=> D-Ribose 5-phosphate + D-Xylulose 5-phosphate (R01641, EC 2.2.1.1). Catalysed by transketolase: tkt.
12) D-Ribose 5-phosphate <=> D-Ribulose 5-phosphate (R01056, EC 5.3.1.6). Catalysed by ribose 5-phosphate isomerase A: rpiA (FPZ22_09325).
13) From the product of step 11: D-Xylulose 5-phosphate => D-Ribulose 5-phosphate. Reaction R01529.
14) D-Ribulose 5-phosphate => D-Ribulose 1,5-bisphosphate. Reaction R01523.

Name of this pathway: Carbon fixation in photosynthetic organisms - Luteimonas granuli
KEGG pathway lug00710
Class: Metabolism > Energy metabolism
